Pathway: Protein processing in endoplasmic reticulum - Propithecus coquereli (Coquerel's sifaka)
KEGG pathway pcoq04141
Organism: Propithecus coquereli (Coquerel's sifaka) (Eukaryotes > Animals > Mammals > Primates)
Genes are placed on KEGG's reference pathway by orthology. The organism may not use every step.
Class: Genetic Information Processing > Folding, sorting and degradation

[Interactions and regulation (reference wiring, genes placed by orthology)]
- SEC13/SEC31A/SEC31B binds SEC23B group (SEC23B, SEC23A, SEC24D, SEC24B, SEC24C) and SAR1B/SAR1A/105817729 [SAR1].
- PREB activates SAR1B/SAR1A/105817729 [SAR1].
- ERO1A/ERO1B activates P4HB group (P4HB, PDIA4, PDIA6, ERP29, TXNDC5).
- BCAP31 binds the complex of SSR2/SSR4 + SEC61A1 group (SEC61A1, SEC61A2, SEC61B, SEC61G, 105822040 [SEC61A]).
- UBXN4 group (UBXN4, UBXN1, UBXN2A, UBXN6, UBXN8, NSFL1C) binds VCP.
- NPLOC4 binds VCP and UFD1.
- EIF2AK3 phosphorylates EIF2S1/105815896 [EIF2S1].
- EIF2AK3 activates NFE2L2.
- EIF2S1/105815896 [EIF2S1] activates ATF4.
- ATF4 activates DDIT3 and PPP1R15A.
- PPP1R15A inhibits EIF2S1/105815896 [EIF2S1] by dephosphorylation.
- DDIT3 inhibits BCL2.
- NFE2L2 activates DDIT3.
- WFS1 inhibits ATF6/ATF6B.
- ATF6/ATF6B activates DDIT3.
- ERN1 activates TRAF2 and XBP1.
- TRAF2 activates MAP3K5.
- MAP3K5 activates MAP2K7.
- MAP2K7 activates MAPK10/MAPK9/105815999 [JNK].
- XBP1 activates DDIT3.
- BCL2 inhibits BAX/BAK1.
- BAX/BAK1 activates CAPN1/CAPN2.

[Genes]
- 105806294: dolichyl-diphosphooligosaccharide---protein glycosyltransferase subunit 4 [K00730]
- OST4 (105816922): dolichyl-diphosphooligosaccharide---protein glycosyltransferase subunit 4 [K00730]
- MOGS (105821480): mannosyl-oligosaccharide glucosidase [K01228; EC 3.2.1.106]
- MAN1C1 (105811728): mannosyl-oligosaccharide 1,2-alpha-mannosidase IC [K01230; EC 3.2.1.113]
- MAN1A1 (105815402): mannosyl-oligosaccharide 1,2-alpha-mannosidase IA [K01230; EC 3.2.1.113]
- CAPN1 (105827335): calpain-1 catalytic subunit [K01367; EC 3.4.22.52]
- NGLY1 (105810551): peptide-N(4)-(N-acetyl-beta- glucosaminyl)asparagine amidase isoform X1 [K01456; EC 3.5.1.52]
- BAX (105809316): apoptosis regulator BAX [K02159]
- BCL2 (105811149): apoptosis regulator Bcl-2 [K02161]
- SKP1 (105816013): S-phase kinase-associated protein 1 [K03094]
- 105826482: LOW QUALITY PROTEIN: S-phase kinase-associated protein 1-like [K03094]
- TRAF2 (105818690): TNF receptor-associated factor 2 [K03173; EC 2.3.2.27]
- 105815896: translation initiation factor 2 subunit 1 [K03237]
- EIF2S1 (105819858): eukaryotic translation initiation factor 2 subunit 1 [K03237]
- HSPA6 (105806470): heat shock 70 kDa protein 6 [K03283]
- HSPA8 (105810840): heat shock cognate 71 kDa protein [K03283]
- 105817877: heat shock 70 kDa protein 1 [K03283]
- 105817878: heat shock 70 kDa protein 1B [K03283]
- HSPA1L (105817879): heat shock 70 kDa protein 1-like [K03283]
- CUL1 (105824617): cullin-1 [K03347]
- CAPN2 (105810138): calpain-2 catalytic subunit [K03853; EC 3.4.22.53]
- RBX1 (105805282): E3 ubiquitin-protein ligase RBX1 [K03868; EC 2.3.2.32]
- HSP90AB1 (105807468): heat shock protein HSP 90-beta isoform X1 [K04079]
- 105808869: heat shock protein HSP 90-beta-like [K04079]
- HSP90AA1 (105812585): heat shock protein HSP 90-alpha [K04079]
- ATF4 (105805232): cyclic AMP-dependent transcription factor ATF-4 [K04374]
- MAP3K5 (105827162): mitogen-activated protein kinase kinase kinase 5 [K04426; EC 2.7.11.25]
- MAP2K7 (105807933): dual specificity mitogen-activated protein kinase kinase 7 isoform X1 [K04431; EC 2.7.12.2]
- MAPK10 (105812700): mitogen-activated protein kinase 10 isoform X1 [K04440; EC 2.7.11.24]
- 105815999: mitogen-activated protein kinase 8 [K04440; EC 2.7.11.24]
- MAPK9 (105823643): mitogen-activated protein kinase 9 isoform X1 [K04440; EC 2.7.11.24]
- DDIT3 (105816363): DNA damage-inducible transcript 3 protein [K04452]
- UBQLN2 (105806718): ubiquilin [K04523]
- UBQLN1 (105806805): ubiquilin [K04523]
- 105812235: ubiquilin [K04523]
- UBQLN4 (105821838): ubiquilin [K04523]
- UBQLN3 (105822051): ubiquilin [K04523]
- UBE2J2 (105820930): ubiquitin-conjugating enzyme E2 J2 isoform X1 [K04554; EC 2.3.2.23]
- UBE2G2 (105817091): ubiquitin-conjugating enzyme E2 G2 isoform X1 [K04555; EC 2.3.2.23]
- PRKN (105812371): E3 ubiquitin-protein ligase parkin [K04556; EC 2.3.2.31]
- SSR4 (105824534): translocon-associated protein subunit delta [K04571]
- GANAB (105827059): neutral alpha-glucosidase AB isoform X1 [K05546; EC 3.2.1.207]
- NFE2L2 (105815577): nuclear factor erythroid 2-related factor 2 isoform X1 [K05638]
- UBE2D2 (105811998): ubiquitin-conjugating enzyme E2 D2 [K06689; EC 2.3.2.23]
- UBE2D4 (105812484): ubiquitin-conjugating enzyme E2 D4 isoform X1 [K06689; EC 2.3.2.23]
- UBE2D3 (105819186): ubiquitin-conjugating enzyme E2 D3 [K06689; EC 2.3.2.23]
- UBE2D1 (105821061): ubiquitin-conjugating enzyme E2 D1 [K06689; EC 2.3.2.23]
- STT3B (105812442): dolichyl-diphosphooligosaccharide--protein glycosyltransferase subunit STT3B [K07151; EC 2.4.99.18]
- STT3A (105821446): dolichyl-diphosphooligosaccharide--protein glycosyltransferase subunit STT3A [K07151; EC 2.4.99.18]
- SEC61G (105813958): protein transport protein Sec61 subunit gamma [K07342]
- MBTPS2 (105819946): membrane-bound transcription factor site-2 protease [K07765; EC 3.4.24.85]
- SAR1B (105816010): GTP-binding protein SAR1 [K07953; EC 3.6.5.-]
- 105817729: GTP-binding protein SAR1 [K07953; EC 3.6.5.-]
- SAR1A (105822011): GTP-binding protein SAR1 [K07953; EC 3.6.5.-]
- CANX (105823264): calnexin [K08054]
- PDIA3 (105814384): protein disulfide-isomerase A3 [K08056; EC 5.3.4.1]
- 105806269: calreticulin [K08057]
- CALR (105807890): calreticulin [K08057]
- PRKCSH (105807784): protein kinase C substrate 80K-H [K08288]
- MBTPS1 (105813461): membrane-bound transcription factor site-1 protease [K08653; EC 3.4.21.112]
- ERN1 (105825063): serine/threonine-protein kinase/endoribonuclease IRE1 [K08852; EC 2.7.11.1, 3.1.26.-]
- EIF2AK3 (105810299): eukaryotic translation initiation factor 2-alpha kinase 3 isoform X1 [K08860; EC 2.7.11.1]
- XBP1 (105810198): LOW QUALITY PROTEIN: X-box-binding protein 1 [K09027]
- ATF6B (105817861): cyclic AMP-dependent transcription factor ATF-6 beta isoform X1 [K09049]
- ATF6 (105806404): cyclic AMP-dependent transcription factor ATF-6 alpha [K09054]
- SEC61B (105805404): protein transport protein Sec61 subunit beta [K09481]
- HSPH1 (105808473): heat shock protein 110kDa [K09485]
- HSPA4L (105809467): heat shock protein 110kDa [K09485]
- HYOU1 (105819223): hypoxia up-regulated 1 [K09486]
- HSP90B1 (105815124): endoplasmin [K09487]
- HSPA5 (105806582): 78 kDa glucose-regulated protein [K09490; EC 5.6.1.10]
- DNAJA1 (105820294): DnaJ homolog subfamily A member 1 [K09502]
- DNAJA2 (105818094): dnaJ homolog subfamily A member 2 [K09503]
- DNAJB1 (105807900): DnaJ homolog subfamily B member 1 [K09507]
- DNAJB2 (105808791): DnaJ homolog subfamily B member 2 [K09508]
- DNAJB11 (105808241): DnaJ homolog subfamily B member 11 [K09517]
- DNAJB12 (105825500): DnaJ homolog subfamily B member 12 [K09518]
- 105810214: DnaJ homolog subfamily C member 1 [K09521]
- DNAJC3 (105812797): DnaJ homolog subfamily C member 3 [K09523]
- DNAJC5G (105816869): DnaJ homolog subfamily C member 5 [K09525]
- DNAJC5 (105818569): DnaJ homolog subfamily C member 5 [K09525]
- DNAJC5B (105825387): DnaJ homolog subfamily C member 5 [K09525]
- DNAJC10 (105815887): DnaJ homolog subfamily C member 10 [K09530; EC 1.8.4.-]
- SEC63 (105815936): translocation protein SEC63 [K09540]
- CRYAA (105822907): crystallin, alpha A [K09541]
- CRYAB (105822250): alpha-crystallin B chain [K09542]
- BAG1 (105819673): BCL2-associated athanogene 1 [K09555]
- BAG2 (105813895): BCL2-associated athanogene 2 [K09556]
- STUB1 (105822599): E3 ubiquitin-protein ligase CHIP [K09561; EC 2.3.2.27]
- HSPBP1 (105809400): hsp70-interacting protein [K09562]
- P4HB (105820007): protein disulfide-isomerase [K09580; EC 5.3.4.1]
- PDIA4 (105824620): protein disulfide-isomerase A4 [K09582; EC 5.3.4.1]
- PDIA6 (105814029): protein disulfide-isomerase A6 [K09584; EC 5.3.4.1]
- ERP29 (105825640): endoplasmic reticulum protein 29 [K09586]
- LMAN1 (105816392): lectin, mannose-binding 1 [K10080]
- LMAN1L (105807228): lectin, mannose-binding 1-like [K10081]
- LMAN2 (105823496): lectin, mannose-binding 2 [K10082]
- EDEM1 (105812582): ER degradation enhancer, mannosidase alpha-like 1 [K10084]
- EDEM2 (105804910): ER degradation enhancer, mannosidase alpha-like 2 [K10085]
- EDEM3 (105806760): ER degradation enhancer, mannosidase alpha-like 3 [K10086]
- OS9 (105816668): protein OS-9 [K10088]
- FBXO2 (105824965): F-box only protein 2 [K10099]
- FBXO6 (105824962): F-box protein 6 [K10100]
- UBE2G1 (105816974): LOW QUALITY PROTEIN: ubiquitin-conjugating enzyme E2 G1 [K10575; EC 2.3.2.23]
- UBE2J1 (105805355): ubiquitin-conjugating enzyme E2 J1 isoform X1 [K10578; EC 2.3.2.23]
- UBE4B (105824891): ubiquitin conjugation factor E4 B [K10597; EC 2.3.2.27]
- SYVN1 (105827336): E3 ubiquitin-protein ligase synoviolin isoform X1 [K10601; EC 2.3.2.27]
- AMFR (105820873): E3 ubiquitin-protein ligase AMFR [K10636; EC 2.3.2.36]
- MARCHF6 (105814891): E3 ubiquitin-protein ligase MARCH6 [K10661; EC 2.3.2.27]
- RNF5 (105817853): E3 ubiquitin-protein ligase RNF5 [K10666; EC 2.3.2.27]
- RNF185 (105821287): E3 ubiquitin-protein ligase RNF185 [K10666; EC 2.3.2.27]
- RAD23B (105805615): UV excision repair protein RAD23 [K10839]
- RAD23A (105807891): UV excision repair protein RAD23 [K10839]
- ERO1A (105825848): ERO1-like protein alpha [K10950; EC 1.8.4.-]
- SEC61A1 (105822039): protein transport protein Sec61 subunit alpha isoform 1 isoform X1 [K10956]
- 105822040: protein transport protein SEC61 subunit alpha [K10956]
- SEC61A2 (105823681): protein transport protein Sec61 subunit alpha isoform 2 isoform X1 [K10956]
- ERO1B (105823074): ERO1-like protein beta [K10976; EC 1.8.4.-]
- DERL1 (105823593): derlin-1 [K11519]
- UGGT2 (105812792): UDP-glucose:glycoprotein glucosyltransferase [K11718; EC 2.4.1.-]
- UGGT1 (105814817): UDP-glucose:glycoprotein glucosyltransferase [K11718; EC 2.4.1.-]
- ATXN3 (105820269): ataxin-3 [K11863; EC 3.4.22.-]
- SEC62 (105806934): translocation protein SEC62 [K12275]
- RPN1 (105819699): dolichyl-diphosphooligosaccharide--protein glycosyltransferase subunit 1 [K12666]
- RPN2 (105822024): dolichyl-diphosphooligosaccharide--protein glycosyltransferase subunit 2 [K12667]
- DAD1 (105814269): dolichyl-diphosphooligosaccharide--protein glycosyltransferase subunit DAD1 [K12668]
- DDOST (105822307): dolichyl-diphosphooligosaccharide--protein glycosyltransferase 48 kDa subunit [K12670]
- SSR2 (105821933): translocon-associated protein subunit beta [K13250]
- VCP (105819976): transitional endoplasmic reticulum ATPase [K13525]
- YOD1 (105805870): ubiquitin thioesterase OTU1 [K13719; EC 3.1.2.-]
- TXNDC5 (105806489): thioredoxin domain-containing protein 5 [K13984; EC 5.3.4.1]
- DERL3 (105810201): Derlin-2/3 [K13989]
- DERL2 (105822873): Derlin-2/3 [K13989]
- CKAP4 (105810696): cytoskeleton-associated protein 4 [K13999]
- RRBP1 (105807168): ribosome-binding protein 1 [K14000]
- SIL1 (105812015): nucleotide exchange factor SIL1 isoform X1 [K14001]
- PREB (105816925): prolactin regulatory element-binding protein [K14003]
- SEC13 (105812691): protein SEC13 homolog [K14004]
- SEC31A (105812644): protein transport protein SEC31 [K14005]
- SEC31B (105824307): protein transport protein SEC31 [K14005]
- SEC23B (105820679): protein transport protein SEC23 [K14006]
- SEC23A (105821304): protein transport protein SEC23 [K14006]
- SEC24D (105811302): protein transport protein SEC24 [K14007]
- SEC24B (105818939): protein transport protein SEC24 [K14007]
- SEC24C (105825475): protein transport protein SEC24 [K14007]
- ERLEC1 (105814761): endoplasmic reticulum lectin 1 [K14008]
- BCAP31 (105824529): B-cell receptor-associated protein 31 [K14009]
- TRAM1L1 (105811245): translocating chain-associated membrane protein 1 [K14010]
- TRAM1 (105825399): translocating chain-associated membrane protein 1 [K14010]
- UBXN6 (105811935): UBX domain-containing protein 6 [K14011]
- NSFL1C (105804938): UBX domain-containing protein 1 [K14012]
- NPLOC4 (105820053): nuclear protein localization protein 4 [K14015]
- UFD1 (105818847): ubiquitin fusion degradation protein 1 [K14016]
- PLAA (105811971): phospholipase A-2-activating protein [K14018]
- PPP1R15A (105809435): protein phosphatase 1 regulatory subunit 15A [K14019]
- WFS1 (105827096): wolfamin [K14020]
- BAK1 (105821684): bcl-2 homologous antagonist/killer isoform X1 [K14021]
- SELENOS (105808957): selenoprotein S [K14025]
- SEL1L2 (105807150): SEL1 protein [K14026]
- SEL1L (105819921): SEL1 protein [K14026]
- HERPUD1 (105820860): homocysteine-responsive endoplasmic reticulum-resident ubiquitin-like domain member 1 protein [K14027]
- TUSC3 (105807517): tumor suppressor candidate 3 [K19478]
- MAGT1 (105826190): magnesium transporter protein 1 [K19478]
- MAN1B1 (105818712): endoplasmic reticulum mannosyl-oligosaccharide 1,2-alpha-mannosidase [K23741; EC 3.2.1.209]
- UBXN4 (105815380): UBX domain-containing protein 1/4 [K24348]
- UBXN1 (105827076): UBX domain-containing protein 1/4 [K24348]
- UBXN2A (105823297): UBX domain-containing protein 2A [K24349]
- UBXN8 (105813787): UBX domain-containing protein 8 [K24351]
- OSTC (105818981): oligosaccharyltransferase complex subunit OSTC [K26501]
- TMEM258 (105825050): transmembrane protein 258 [K26502]
- KRTCAP2 (105821970): keratinocyte-associated protein 2 [K28202]
